phosphate acquisition in Roseitalea porphyridii
Subsystem of Roseitalea-porphyridii (paromita98/RECONSTRUCTION-OF-GENOME-SCALE-METABOLIC-MODEL), a genome-scale metabolic model of Roseitalea porphyridii. It holds 5 reactions.

- H2O + NADP => Phosphate + NAD in the cytosol. NADP+ 2'-phosphohydrolase (EC 3.1.3.2), no gene assigned.
- H2O + FMN => Phosphate + Riboflavin in the cytosol. Riboflavin-5-phosphate phosphohydrolase (acid optimum) (EC 3.1.3.2), no gene assigned.
- H2O + Glycerone-phosphate => Phosphate + Glycerone in the cytosol. Glycerone phosphate phosphohydrolase (alkaline optimum) (EC 3.1.3.2), no gene assigned.
- H2O + Thiamine phosphate => Phosphate + Thiamin in the cytosol. thiamin monophosphate phosphohydrolase (EC 3.1.3.2), no gene assigned.
- H2O + 4-Nitrophenyl phosphate => Phosphate + PNP in the cytosol. 4-Nitrophenyl phosphate phosphohydrolase (EC 3.1.3.2), no gene assigned.